27524.t000014 targets (part 2 of 2)
Ricinus communis, PlantRegMap

Method: promoter scan with the factor's binding motif, no further support

Genes with the motif in their promoter, continued:
31531.t000001, 31537.t000001, 31556.t000002, 31560.t000001, 31560.t000002, 31561.t000001, 31561.t000002, 31562.t000001, 31562.t000002, 31563.t000001, 31563.t000002, 31565.t000001, 31587.t000001, 31601.t000001, 31603.t000001, 31608.t000001, 31608.t000002, 31618.t000002, 31618.t000003, 31627.t000001, 31627.t000002, 31630.t000001, 31632.t000002, 31641.t000001, 31641.t000002,
31643.t000001, 31644.t000001, 31655.t000001, 31678.t000001, 31678.t000002, 31679.t000001, 31691.t000001, 31699.t000001, 31711.t000001, 31725.t000001, 31726.t000001, 31730.t000001, 31730.t000002, 31730.t000003, 31736.t000001, 31742.t000001, 31743.t000001, 31743.t000002, 31745.t000002, 31745.t000003, 31773.t000001, 31773.t000002, 31778.t000001, 31778.t000002, 31782.t000002,
31784.t000001, 31795.t000001, 31795.t000002, 31820.t000001, 31827.t000001, 31843.t000001, 31846.t000001, 31848.t000001, 31848.t000002, 31863.t000001, 31867.t000001, 31870.t000001, 31877.t000002, 31885.t000002, 31886.t000001, 31890.t000001, 31890.t000002, 31910.t000001, 31921.t000001, 31923.t000001, 31924.t000001, 31925.t000001, 31926.t000001, 31926.t000002, 31936.t000001,
31948.t000002, 31965.t000002, 31966.t000001, 31967.t000001, 31967.t000002, 31969.t000001, 31973.t000002, 31976.t000001, 31985.t000001, 31988.t000001, 32026.t000002, 32027.t000001, 32027.t000002, 32055.t000001, 32074.t000002, 32085.t000001, 32094.t000001, 32094.t000002, 32102.t000001, 32102.t000002, 32107.t000001, 32107.t000002, 32128.t000001, 32140.t000001, 32151.t000001,
32152.t000002, 32152.t000003, 32159.t000002, 32164.t000001, 32164.t000002, 32164.t000003, 32191.t000001, 32209.t000002, 32213.t000001, 32213.t000002, 32226.t000002, 32227.t000001, 32230.t000001, 32236.t000001, 32237.t000002, 32244.t000001, 32244.t000003, 32244.t000004, 32252.t000001, 32263.t000001, 32265.t000001, 32269.t000001, 32276.t000001, 32276.t000002, 32281.t000001,
32284.t000001, 32286.t000001, 32289.t000001, 32289.t000002, 32291.t000002, 32294.t000001, 32299.t000001, 32300.t000002, 32301.t000001, 32308.t000001, 32319.t000001, 32354.t000001, 32369.t000001, 32372.t000001, 32381.t000002, 32381.t000003, 32408.t000001, 32414.t000001, 32414.t000002, 32439.t000001, 32445.t000001, 32450.t000001, 32463.t000001, 32463.t000002, 32463.t000003,
32463.t000004, 32464.t000001, 32465.t000001, 32476.t000002, 32479.t000001, 32480.t000001, 32480.t000002, 32483.t000001, 32496.t000002, 32496.t000003, 32496.t000004, 32506.t000001, 32507.t000001, 32509.t000001, 32526.t000003, 32531.t000001, 32539.t000001, 32556.t000001, 32563.t000001, 32566.t000001, 32568.t000001, 32576.t000001, 32596.t000001, 32603.t000001, 32604.t000001,
32616.t000001, 32622.t000001, 32625.t000001, 32630.t000001, 32649.t000002, 32650.t000002, 32656.t000001, 32665.t000002, 32670.t000001, 32670.t000002, 32679.t000001, 32697.t000001, 32701.t000001, 32706.t000001, 32710.t000001, 32713.t000001, 32740.t000001, 32740.t000002, 32749.t000001, 32759.t000001, 32761.t000001, 32769.t000001, 32769.t000002, 32772.t000001, 32775.t000002,
32780.t000001, 32791.t000001, 32795.t000002, 32802.t000001, 32810.t000001, 32810.t000002, 32823.t000001, 32825.t000002, 32832.t000001, 32833.t000001, 32857.t000001, 32859.t000002, 32859.t000003, 32864.t000001, 32866.t000001, 32870.t000001, 32870.t000002, 32872.t000002, 32872.t000003, 32885.t000003, 32887.t000001, 32887.t000002, 32892.t000001, 32892.t000002, 32894.t000001,
32902.t000001, 32909.t000001, 32909.t000002, 32937.t000001, 32940.t000001, 32949.t000002, 32978.t000001, 32990.t000001, 32997.t000001, 32997.t000002, 32999.t000001, 32999.t000003, 33005.t000001, 33005.t000002, 33005.t000003, 33018.t000001, 33029.t000001, 33034.t000001, 33036.t000001, 33053.t000001, 33053.t000002, 33060.t000001, 33064.t000001, 33064.t000002, 33067.t000001,
33079.t000002, 33087.t000001, 33087.t000002, 33092.t000002, 33098.t000001, 33100.t000001, 33100.t000002, 33106.t000001, 33108.t000001, 33108.t000002, 33128.t000002, 33134.t000001, 33161.t000002, 33184.t000001, 33204.t000001, 33208.t000001, 33210.t000002, 33210.t000003, 33220.t000001, 33220.t000002, 33231.t000002, 33234.t000001, 33255.t000001, 33259.t000001, 33261.t000001,
33261.t000002, 33264.t000001, 33264.t000002, 33267.t000001, 33273.t000002, 33275.t000001, 33275.t000002, 33296.t000002, 33297.t000001, 33297.t000002, 33309.t000001, 33309.t000002, 33309.t000003, 33312.t000001, 33312.t000002, 33323.t000002, 33328.t000001, 33333.t000001, 33333.t000002, 33353.t000001, 33371.t000002, 33374.t000001, 33374.t000002, 33376.t000001, 33377.t000002,
33382.t000001, 33384.t000001, 33387.t000001, 33387.t000002, 33387.t000003, 33388.t000001, 33390.t000001, 33391.t000001, 33407.t000002, 33412.t000001, 33412.t000002, 33414.t000001, 33429.t000001, 33429.t000002, 33429.t000003, 33432.t000001, 33434.t000001, 33450.t000001, 33451.t000001, 33451.t000002, 33451.t000003, 33454.t000001, 33454.t000002, 33463.t000001, 33463.t000002,
33464.t000001, 33474.t000001, 33484.t000001, 33486.t000001, 33499.t000001, 33500.t000001, 33504.t000001, 33507.t000001, 33510.t000001, 33522.t000001, 33522.t000002, 33526.t000002, 33527.t000001, 33527.t000002, 33530.t000001, 33535.t000001, 33535.t000002, 33537.t000001, 33544.t000001, 33544.t000002, 33545.t000001, 33549.t000002, 33566.t000001, 33566.t000002, 33569.t000001,
33569.t000002, 33580.t000001, 33584.t000002, 33590.t000001, 33591.t000001, 33593.t000001, 33605.t000001, 33623.t000002, 33625.t000002, 33627.t000001, 33645.t000001, 33651.t000001, 33656.t000001, 33659.t000001, 33671.t000001, 33674.t000001, 33675.t000001, 33698.t000001, 33707.t000001, 33742.t000002, 33742.t000003, 33748.t000002, 33749.t000001, 33761.t000002, 33765.t000001,
33776.t000001, 33790.t000001, 33794.t000002, 33797.t000001, 33804.t000001, 33804.t000002, 33819.t000002, 33821.t000001, 33821.t000002, 33823.t000001, 33823.t000002, 33826.t000001, 33826.t000002, 33828.t000002, 33832.t000001, 33847.t000002, 33863.t000001, 33863.t000002, 33875.t000001, 33875.t000002, 33875.t000003, 33878.t000001, 33901.t000001, 33907.t000001, 33907.t000002,
33925.t000001, 33938.t000002, 33943.t000001, 33947.t000001, 33948.t000001, 33956.t000001, 33958.t000001, 33958.t000002, 33958.t000003, 33960.t000001, 33960.t000002, 33960.t000003, 33983.t000001, 33987.t000001, 34009.t000002, 34013.t000002, 34023.t000001, 34024.t000001, 34024.t000002, 34040.t000001, 34044.t000001, 34079.t000001, 34092.t000001, 34092.t000002, 34120.t000001,
34120.t000002, 34122.t000001, 34127.t000001, 34129.t000001, 34132.t000002, 34145.t000001, 34145.t000002, 34151.t000001, 34151.t000002, 34153.t000001, 34155.t000002, 34163.t000001, 34163.t000002, 34166.t000002, 34172.t000001, 34172.t000002, 34172.t000003, 34178.t000001, 34198.t000002, 34225.t000001, 34234.t000001, 34235.t000001, 34235.t000002, 34235.t000003, 34236.t000002,
34238.t000002, 34238.t000003, 34254.t000001, 34254.t000002, 34254.t000003, 34259.t000002, 34270.t000001, 34270.t000002, 34287.t000002, 34297.t000001, 34297.t000002, 34299.t000001, 34330.t000001, 34330.t000002, 34340.t000001, 34340.t000002, 34356.t000001, 34356.t000002, 34357.t000002, 34359.t000001, 34377.t000001, 34377.t000003, 34382.t000001, 34382.t000002, 34384.t000001,
34387.t000001, 34387.t000002, 34387.t000003, 34388.t000001, 34399.t000001, 34403.t000001, 34404.t000001, 34415.t000001, 34416.t000001, 34416.t000002, 34418.t000001, 34418.t000002, 34419.t000002, 34425.t000001, 34439.t000001, 34439.t000002, 34442.t000002, 34443.t000002, 34462.t000001, 34462.t000002, 34469.t000001, 34469.t000002, 34473.t000001, 34493.t000001, 34518.t000001,
34522.t000003, 34529.t000001, 34529.t000002, 34533.t000001, 34533.t000002, 34537.t000001, 34542.t000001, 34550.t000001, 34550.t000002, 34554.t000001, 34558.t000001, 34574.t000001, 34577.t000002, 34589.t000001, 34589.t000002, 34595.t000001, 34605.t000001, 34605.t000002, 34608.t000001, 34620.t000001, 34627.t000003, 34637.t000002, 34637.t000003, 34650.t000001, 34658.t000003,
34675.t000001, 34677.t000001, 34677.t000002, 34677.t000003, 34699.t000002, 34714.t000002, 34717.t000001, 34719.t000001, 34730.t000001, 34734.t000001, 34734.t000002, 34734.t000003, 34735.t000001, 34735.t000002, 34735.t000003, 34739.t000002, 34741.t000001, 34741.t000002, 34756.t000001, 34763.t000001, 34763.t000002, 34785.t000001, 34792.t000001, 34792.t000002, 34801.t000001,
34804.t000001, 34806.t000001, 34811.t000003, 34818.t000001, 34823.t000002, 34826.t000002, 34829.t000001, 34832.t000001, 34837.t000001, 34837.t000002, 34852.t000001, 34857.t000001, 34857.t000002, 34880.t000001, 34880.t000002, 34882.t000001, 34884.t000001, 34890.t000001, 34894.t000001, 34894.t000002, 34898.t000001, 34898.t000002, 34899.t000001, 34900.t000001, 34900.t000002,
34902.t000002, 34916.t000001, 34919.t000003, 34920.t000001, 34920.t000002, 34920.t000003, 34921.t000002, 34926.t000001, 34930.t000002, 34937.t000001, 34945.t000001, 34947.t000001, 34947.t000002, 34970.t000001, 34973.t000001, 34975.t000001, 34979.t000001, 34984.t000001, 34985.t000002, 34987.t000001, 35002.t000001, 35002.t000002, 35005.t000001, 35013.t000002, 35014.t000001,
35024.t000001, 35031.t000001, 35043.t000002, 35045.t000001, 35060.t000001, 35072.t000001, 35081.t000001, 35088.t000001, 35088.t000002, 35090.t000001, 35094.t000001, 35094.t000002, 35096.t000001, 35096.t000002, 35098.t000001, 35102.t000001, 35102.t000002, 35107.t000001, 35107.t000002, 35149.t000001, 35193.t000001, 35197.t000001, 35209.t000001, 35209.t000002, 35212.t000001,
35212.t000002, 35220.t000002, 35220.t000003, 35249.t000002, 35256.t000001, 35261.t000001, 35261.t000002, 35264.t000001, 35272.t000001, 35274.t000001, 35280.t000001, 35286.t000001, 35286.t000002, 35291.t000001, 35293.t000001, 35316.t000001, 35328.t000001, 35351.t000001, 35351.t000002, 35358.t000001, 35371.t000002, 35386.t000001, 35386.t000002, 35395.t000001, 35395.t000002,
35396.t000001, 35396.t000002, 35398.t000002, 35398.t000003, 35400.t000002, 35401.t000001, 35404.t000001, 35411.t000001, 35412.t000001, 35417.t000001, 35429.t000001, 35462.t000001, 35462.t000002, 35464.t000001, 35464.t000002, 35484.t000001, 35486.t000003, 35489.t000001, 35498.t000002, 35505.t000001, 35512.t000002, 35522.t000001, 35543.t000001, 35543.t000002, 35558.t000001,
35561.t000001, 35565.t000001, 35566.t000001, 35585.t000001, 35618.t000001, 35620.t000002, 35625.t000001, 35628.t000001, 35645.t000001, 35645.t000002, 35661.t000001, 35670.t000001, 35680.t000001, 35681.t000001, 35681.t000002, 35690.t000001, 35692.t000001, 35700.t000001, 35700.t000002, 35711.t000001, 35730.t000001, 35734.t000001, 35738.t000001, 35746.t000002, 35751.t000002,
35753.t000001, 35782.t000001, 35793.t000001, 35794.t000001, 35794.t000002, 35800.t000001, 35800.t000002, 35805.t000001, 35805.t000002, 35818.t000001, 35819.t000001, 35819.t000002, 35826.t000002, 35828.t000001, 35843.t000001, 35843.t000002, 35848.t000001, 35852.t000001, 35853.t000001, 35853.t000002, 35859.t000001, 35861.t000001, 35868.t000001, 35869.t000001, 35870.t000002,
35875.t000001, 35878.t000002, 35878.t000003, 35880.t000002, 35885.t000002, 35885.t000003, 35899.t000001, 35899.t000002, 35908.t000002, 35909.t000001, 35920.t000001, 35928.t000001, 35938.t000001, 35939.t000001, 35939.t000002, 35944.t000001, 35944.t000002, 35950.t000002, 35954.t000001, 35966.t000001, 35969.t000001, 35973.t000001, 35987.t000001, 35992.t000001, 35992.t000002,
36002.t000002, 36009.t000001, 36010.t000001, 36014.t000001, 36016.t000001, 36019.t000001, 36019.t000002, 36019.t000003, 36028.t000001, 36028.t000002, 36037.t000001, 36053.t000001, 36054.t000001, 36055.t000001, 36057.t000001, 36072.t000001, 36084.t000001, 36096.t000001, 36097.t000002, 36098.t000001, 36109.t000001, 36118.t000001, 36128.t000001, 36163.t000001, 36186.t000001,
36215.t000001, 36227.t000001, 36246.t000001, 36270.t000001, 36270.t000002, 36320.t000002, 36339.t000001, 36406.t000001, 36412.t000001, 36421.t000001, 36421.t000002, 36427.t000001, 36431.t000001, 36444.t000001, 36462.t000001, 36466.t000002, 36472.t000001, 36487.t000002, 36520.t000001, 36534.t000001, 36596.t000001, 36666.t000001, 36685.t000001, 36787.t000001, 36827.t000001,
36889.t000002, 36924.t000001, 36940.t000001, 36940.t000002, 36942.t000001, 36989.t000001, 37083.t000001, 37131.t000001, 37151.t000001, 37151.t000002, 37151.t000003, 37256.t000001, 37274.t000001, 37325.t000001, 37449.t000001, 37471.t000001, 37475.t000001, 37478.t000001, 37482.t000002, 37553.t000001, 37564.t000002, 37576.t000001, 37581.t000001, 37587.t000001, 37663.t000001,
37689.t000001, 37689.t000002, 37750.t000002, 37768.t000001, 37768.t000002, 37784.t000001, 37835.t000001, 37861.t000001, 37861.t000002, 37864.t000001, 37864.t000002, 37884.t000001, 37924.t000001, 37951.t000001, 37964.t000001, 38001.t000001, 38030.t000002, 38049.t000001, 38205.t000001, 38299.t000001, 38390.t000001, 38390.t000002, 38404.t000001, 38404.t000002, 38420.t000001,
38677.t000001, 38677.t000002, 38705.t000002, 38705.t000003, 38717.t000001, 38781.t000001, 38840.t000001, 38850.t000001, 39047.t000001, 39111.t000001, 39114.t000001, 39114.t000002, 39127.t000002, 39284.t000001, 39284.t000002, 39417.t000001, 39420.t000002, 39433.t000001, 39480.t000001, 39562.t000001, 39567.t000001, 39578.t000001, 39581.t000001, 39614.t000001, 39635.t000001,
39672.t000001, 39703.t000001, 39802.t000001, 39802.t000002, 39803.t000001, 39821.t000001, 39860.t000002, 39869.t000001, 39903.t000001, 39941.t000001, 39941.t000002, 39952.t000001, 40126.t000001, 40142.t000002, 40142.t000003, 40180.t000001, 40185.t000002, 40233.t000001, 40233.t000002, 40249.t000001, 40282.t000001, 40360.t000002, 40362.t000002, 40411.t000001, 40411.t000002,
40586.t000001, 40587.t000001, 40643.t000001, 40709.t000001, 40709.t000002, 40735.t000001, 40772.t000001, 40772.t000002, 40772.t000003, 40835.t000001, 40849.t000001, 40871.t000001, 40922.t000001, 40938.t000002, 40987.t000001, 40987.t000002, 41069.t000001, 41139.t000002, 41190.t000001, 41201.t000002, 41226.t000002, 41246.t000001, 41255.t000001, 41299.t000001, 41315.t000001,
41347.t000001, 41347.t000002, 41348.t000001, 41369.t000001, 41408.t000001, 41420.t000001, 41434.t000001, 41441.t000001, 41490.t000001, 41498.t000002, 41527.t000001, 41538.t000001, 41564.t000001, 41642.t000001, 41713.t000001, 41764.t000001, 41769.t000001, 41772.t000001, 41777.t000002, 41782.t000001, 41832.t000001, 41854.t000001, 41870.t000001, 41955.t000002, 41973.t000001,
41973.t000002, 42000.t000001, 42000.t000002, 42033.t000001, 42033.t000002, 42051.t000001, 42064.t000001, 42064.t000002, 42068.t000001, 42091.t000001, 42195.t000001, 42300.t000001, 42337.t000001, 42337.t000002, 42364.t000001, 42364.t000002, 42431.t000001, 42494.t000002, 42525.t000001, 42645.t000001, 42789.t000001, 42862.t000001, 42870.t000002, 42929.t000001, 42964.t000001,
42993.t000001, 42993.t000002, 43142.t000001, 43183.t000002, 43220.t000001, 43315.t000001, 43325.t000001, 43325.t000002, 43328.t000001, 43328.t000002, 43345.t000001, 43345.t000002, 43366.t000001, 43409.t000001, 43451.t000001, 43471.t000001, 43495.t000001, 43554.t000001, 43556.t000001, 43571.t000001, 43616.t000001, 43638.t000001, 43718.t000001, 43877.t000001, 43946.t000001,
44001.t000001, 44001.t000002, 44003.t000001, 44011.t000002, 44021.t000001, 44054.t000002, 44090.t000001, 44139.t000001, 44157.t000001, 44240.t000001, 44241.t000001, 44295.t000001, 44295.t000002, 44321.t000001, 44360.t000001, 44410.t000001, 44413.t000001, 44462.t000002, 44469.t000001, 44515.t000001, 44572.t000001, 44599.t000001, 44613.t000001, 44638.t000001, 44638.t000002,
44638.t000003, 44650.t000001, 44650.t000002, 44673.t000001, 44684.t000002, 44738.t000001, 44742.t000001, 44773.t000001, 44773.t000002, 44776.t000001, 44777.t000002, 44820.t000001, 44849.t000001, 44932.t000001, 44932.t000002, 44978.t000001, 45029.t000001, 45030.t000001, 45121.t000001, 45136.t000002, 45138.t000001, 45140.t000001, 45147.t000001, 45277.t000001, 45299.t000002,
45308.t000001, 45358.t000001, 45361.t000001, 45385.t000001, 45439.t000001, 45450.t000001, 45505.t000001, 45509.t000001, 45572.t000001, 45655.t000001, 45655.t000002, 45681.t000002, 45703.t000001, 45776.t000001, 45808.t000002, 45878.t000001, 45950.t000001, 45950.t000002, 46073.t000001, 46083.t000001, 46106.t000001, 46207.t000001, 46215.t000002, 46263.t000001, 46283.t000001,
46351.t000001, 46385.t000001, 46385.t000002, 46385.t000003, 46523.t000001, 46546.t000001, 46607.t000002, 46616.t000001, 46640.t000001, 46739.t000001, 46741.t000001, 46741.t000002, 46755.t000001, 46758.t000001, 46781.t000001, 46805.t000001, 46834.t000001, 46946.t000001, 46950.t000001, 46975.t000001, 47019.t000001, 47019.t000002, 47025.t000001, 47040.t000001, 47040.t000002,
47132.t000001, 47147.t000001, 47147.t000002, 47198.t000001, 47221.t000001, 47354.t000001, 47401.t000001, 47401.t000002, 47432.t000001, 47455.t000001, 47455.t000002, 47581.t000001, 47625.t000001, 47630.t000001, 47690.t000001, 47717.t000001, 47744.t000001, 47847.t000001, 47881.t000001, 47882.t000001, 47882.t000002, 47909.t000001, 47909.t000002, 47913.t000001, 47913.t000002,
47961.t000001, 47961.t000002, 48016.t000001, 48021.t000001, 48030.t000001, 48072.t000001, 48075.t000001, 48123.t000001, 48125.t000001, 48128.t000001, 48140.t000001, 48175.t000001, 48204.t000001, 48215.t000002, 48267.t000001, 48309.t000001, 48361.t000002, 48414.t000001, 48423.t000001, 48441.t000001, 48595.t000001, 48625.t000001, 48636.t000001, 48642.t000001, 48739.t000005,
48774.t000001, 48817.t000002, 48823.t000001, 48823.t000002, 48992.t000002, 49026.t000001, 49085.t000001, 49104.t000001, 49169.t000001, 49274.t000001, 49355.t000002, 49412.t000001, 49437.t000001, 49539.t000001, 49644.t000001, 49854.t000001, 49854.t000002, 49854.t000003, 49961.t000002, 49994.t000002, 50011.t000001, 50029.t000001, 50119.t000001, 50130.t000001, 50131.t000002,
50184.t000001, 50199.t000001, 50224.t000002, 50227.t000001, 50227.t000002, 50272.t000002, 50329.t000001, 50332.t000001, 50352.t000002, 50428.t000001, 50477.t000001, 50507.t000001, 50514.t000001, 50514.t000002, 50522.t000001, 50526.t000001, 50526.t000002, 50636.t000001, 50675.t000002, 50720.t000001, 50794.t000001, 50823.t000001, 50826.t000002, 50833.t000001, 50853.t000001,
50857.t000001, 50873.t000002, 50883.t000001, 50938.t000001, 50975.t000002, 50984.t000001, 50997.t000002, 51000.t000001, 51000.t000002, 51011.t000001, 51012.t000001, 51078.t000001, 51108.t000001, 51111.t000002, 51138.t000001, 51143.t000002, 51171.t000001, 51198.t000001, 51228.t000002, 51233.t000001, 51329.t000001, 51420.t000001, 51430.t000001, 51430.t000002, 51433.t000003,
51448.t000001, 51448.t000002, 51468.t000001, 51482.t000001, 51499.t000001, 51529.t000001, 51543.t000001, 51554.t000002, 51554.t000003, 51563.t000001, 51566.t000001, 51598.t000001, 51602.t000001, 51620.t000002, 51636.t000002, 51711.t000002, 51711.t000003, 51713.t000001, 51722.t000001, 51797.t000001, 51811.t000001, 51811.t000002, 51815.t000001, 51908.t000001, 51919.t000001,
51960.t000002, 52016.t000001, 52043.t000001, 52098.t000002, 52116.t000001, 52136.t000001, 52154.t000001, 52209.t000001, 52297.t000001, 52297.t000002, 52297.t000003, 52387.t000001, 52469.t000001, 52584.t000001, 52611.t000001, 52611.t000002, 52652.t000001, 52703.t000001, 52755.t000001, 52770.t000001, 52801.t000001, 52857.t000001, 52898.t000001, 52898.t000002, 52913.t000001,
52918.t000001, 52940.t000001, 52947.t000001, 52950.t000002, 52958.t000001, 52963.t000002, 52997.t000001, 53030.t000002, 53094.t000001, 53094.t000002, 53118.t000001, 53212.t000001, 53229.t000001, 53289.t000001, 53535.t000001, 53572.t000001, 53615.t000001, 53641.t000001, 53642.t000001, 53642.t000002, 53691.t000001, 53704.t000001, 53704.t000002, 53726.t000001, 53810.t000001,
53815.t000001, 53882.t000001, 53897.t000002, 53907.t000001, 53916.t000002, 53926.t000001, 53948.t000001, 54049.t000001, 54067.t000002, 54071.t000001, 54080.t000001, 54100.t000001, 54100.t000002, 54165.t000002, 54272.t000001, 54272.t000002, 54281.t000001, 54321.t000001, 54332.t000001, 54332.t000002, 54346.t000001, 54388.t000001, 54390.t000001, 54425.t000001, 54425.t000002,
54511.t000001, 54522.t000001, 54654.t000001, 54665.t000001, 54675.t000001, 54757.t000002, 54792.t000001, 54814.t000001, 54814.t000002, 54816.t000002, 54921.t000001, 54956.t000001, 54962.t000001, 54962.t000002, 54988.t000001, 55040.t000002, 55046.t000001, 55098.t000001, 55189.t000001, 55201.t000002, 55223.t000002, 55436.t000001, 55459.t000001, 55459.t000002, 55478.t000001,
55526.t000001, 55548.t000001, 55556.t000001, 55556.t000002, 55556.t000003, 55571.t000001, 55661.t000002, 55693.t000002, 55721.t000001, 55721.t000002, 55775.t000001, 55794.t000001, 55831.t000001, 55879.t000003, 55936.t000001, 55978.t000001, 55978.t000002, 55994.t000001, 56038.t000001, 56166.t000001, 56170.t000001, 56178.t000001, 56269.t000001, 56315.t000001, 56354.t000001,
56393.t000001, 56393.t000002, 56401.t000001, 56417.t000001, 56423.t000001, 56434.t000001, 56498.t000001, 56525.t000002, 56647.t000002, 56652.t000001, 56654.t000001, 56747.t000002, 56791.t000001, 56791.t000002, 56848.t000001, 56851.t000001, 56853.t000002, 56861.t000001, 56884.t000001, 56893.t000001, 56893.t000002, 56923.t000001, 56923.t000002, 56958.t000001, 56958.t000002,
57069.t000001, 57121.t000001, 57123.t000001, 57218.t000001, 57238.t000001, 57238.t000002, 57242.t000001, 57249.t000001, 57265.t000001, 57280.t000001, 57280.t000002, 57300.t000001, 57322.t000001, 57355.t000001, 57372.t000001, 57372.t000002, 57381.t000001, 57390.t000001, 57390.t000002, 57411.t000002, 57417.t000001, 57442.t000001, 57447.t000001, 57459.t000001, 57574.t000002,
57574.t000003, 57676.t000001, 57681.t000001, 57794.t000001, 57796.t000001, 57925.t000001, 57982.t000001, 58083.t000005, 58113.t000001, 58113.t000002, 58174.t000001, 58261.t000001, 58327.t000002, 58363.t000002, 58365.t000001, 58392.t000001, 58438.t000001, 58455.t000001, 58465.t000001, 58465.t000002, 58479.t000001, 58479.t000002, 58523.t000001, 58580.t000001, 58580.t000002,
58613.t000001, 58614.t000001, 58615.t000002, 58666.t000001, 58671.t000001, 58671.t000002, 58802.t000001, 58830.t000002, 58857.t000001, 58861.t000001, 58868.t000001, 58886.t000002, 58888.t000001, 58888.t000002, 58916.t000001, 58916.t000002, 58918.t000001, 58936.t000002, 58936.t000003, 58970.t000001, 58996.t000001, 59090.t000001, 59109.t000001, 59111.t000001, 59152.t000001,
59176.t000001, 59176.t000002, 59180.t000001, 59248.t000001, 59259.t000001, 59297.t000001, 59315.t000001, 59334.t000002, 59362.t000002, 59403.t000001, 59458.t000001, 59458.t000002, 59466.t000002, 59520.t000001, 59552.t000001, 59570.t000001, 59592.t000001, 59722.t000001, 59743.t000001, 59748.t000001, 59773.t000001, 59806.t000001, 59806.t000002, 59831.t000001, 59848.t000001,
59851.t000001, 59896.t000001, 59938.t000001, 59948.t000001, 59950.t000001, 60030.t000001, 60098.t000001, 60103.t000002, 60128.t000001, 60253.t000001, 60276.t000001, 60276.t000002, 60294.t000003, 60351.t000001, 60395.t000001, 60395.t000002, 60451.t000001, 60465.t000001, 60495.t000001, 60567.t000001, 60609.t000001
